AGORA2 Methanosphaera stadtmanae DSM 3091: Exchange/demand reaction
Organism: Methanosphaera stadtmanae DSM 3091
106 reactions and 23 genes.
Reactions are grouped by the subsystem they have in other AGORA2 strains.

1. Demand for ATP, Cytosolic (DM_atp_c_)
   ATP + Water → ADP + proton + hydrogenphosphate  (cytoplasm)

2. DNA replication (dreplication)
   → DNA replication  (cytoplasm)
   Genes: unknown genes and g.948.peg.762 and unknown genes and g.948.peg.331 and unknown genes and g.948.peg.856 and unknown genes

3. Protein biosynthesis (pbiosynthesis)
   → Protein biosynthesis  (cytoplasm)
   Genes: unknown genes and g.948.peg.601 and unknown genes and g.948.peg.600 and g.948.peg.1473 and g.948.peg.158 and unknown genes and g.948.peg.274 and unknown genes and g.948.peg.343 and g.948.peg.758 and g.948.peg.105 and unknown genes and g.948.peg.76 and unknown genes and g.948.peg.260 and unknown genes and g.948.peg.309 and unknown gene and g.948.peg.1404 and unknown genes and g.948.peg.784 and unknown gene and g.948.peg.885 and g.948.peg.1264 and g.948.peg.1098 and g.948.peg.0 and g.948.peg.146 and unknown genes and g.948.peg.981 and unknown genes

4. RNA transcription (rtranscription)
   → RNA transcription  (cytoplasm)
   Genes: unknown genes and g.948.peg.1146 and unknown genes

Boundary reactions, cytoplasm, leaves the system: 4-Hydroxy-benzyl alcohol; cardiolipin (tetraoctadecanoyl, n-C18:0); cardiolipin (14-methyl-hexadecanoyl, anteiso-C17); cardiolipin (15-methyl-hexadecanoyl, iso-C17); KDO(2)-lipid IV(A) with laurate; teichuronic acid (GlcA + GalNac, 45 repeating unit).

Boundary reactions, extracellular, both ways: 12-Dehydrocholate; meso-2,6-Diaminoheptanedioate; 4-hydroxybenzoate; 7-Aminoclonazepam; chenodeoxycholate; Acetate; Acetaldehyde; Adenosine; Adenosylcobalamin; L-alanine; L-alanyl-L-aspartate; L-alanyl-L-glutamine; L-alanyl-L-glutamate; L-alanylglycine; L-alanyl-L-histidine; L-alanyl-L-leucine; L-alanyl-L-threonine; 7-Amino Nitrozepam; Biotin; calcium(2+); Cadmium; L-cysteinylglycine; Chloramphenicol; Choline; Cholate; Chloride; Carbon dioxide; Co2+; Cu2+; Clonazepam; glycochenodeoxycholate; Dimethylamine; Ethanol; formaldehyde; Fe2+; Fe3+; Folate; Formate; glycocholate; L-glutamine; Glycine; Glycyl-L-asparagine; Glycyl-L-aspartate; Gly-Cys; Glycyl-L-glutamine; Glycyl-L-glutamate; Glycylleucine; Glycyl-L-methionine; Glycylphenylalanine; Glycylproline; Glycyl-L-tyrosine; proton; Hydrogen; Water; Bicarbonate; Hg2+; L-histidine; potassium; L-leucine; L-lysine; methanol; L-methionine; L-methionyl-L-alanine; magnesium; methylammonium; Mn2+; Menaquinone 7; Nicotinate; Nicotinamide; Nitrosochloramphenicol; Ammonium; Nitrate; Nitrazepam, Benzalin, Neozepam; O2; Lead; L-phenylalanine; Protoheme; hydrogenphosphate; (R)-Pantothenate; L-proline; Riboflavin; Siroheme; sulfate; Spermidine; Succinate; Taurine; taurocholate; taurochenodeoxycholate; Thiamin; L-threonine; Thymidine; trimethylamine; L-tryptophan; L-tyrosine; Zinc.

Boundary reactions, cytoplasm, both ways: Produced biomass.